A KEGG organism pathway
Organism: Arsenophonus sp. aPb (Prokaryotes > Bacteria > Enterobacteria > Arsenophonus)
The steps and any description are KEGG's general ones. This genome's genes are matched to them by orthology.
Only part of this genome's gene assignments is listed here.

Reactions:
- D-Glucose 1-phosphate => UDP-glucose. UTP + D-Glucose 1-phosphate <=> Diphosphate + UDP-glucose (R00289, EC 2.7.7.9). Catalysed by UTP--glucose-1-phosphate uridylyltransferase: galU (QE177_07345).
- D-Ribulose 5-phosphate <=> D-Xylulose 5-phosphate (R01529, EC 5.1.3.1). Catalysed by ribulose-phosphate 3-epimerase: rpe (QE177_00175).

The pathway described above: Pentose and glucuronate interconversions - Arsenophonus sp. aPb
KEGG pathway arse00040
Class: Metabolism > Carbohydrate metabolism
